L-arabinose degradation via L-ribulose in Acidothermus cellulolyticus 11B

Class: Carbohydrate degradation. Proteins placed by automatic annotation (unreviewed entries).

Sub-pathway: D-xylulose 5-phosphate from L-arabinose (bacterial route)
Step 2 of 3: ribulokinase (EC 2.7.1.16). Genes: araB (Acel_0871, A0LT84)
  L-ribulose + ATP = L-ribulose 5-phosphate + ADP + H(+) [RHEA:22072]
  D-ribulose + ATP = D-ribulose 5-phosphate + ADP + H(+) [RHEA:17601]
